TRNA-queuosine biosynthesis in Candidatus Liberibacter solanacearum

Class: tRNA modification. Proteins placed by automatic annotation (unreviewed entries).

Member: preQ1 synthase (EC 1.7.1.13). Genes: queF (DJ66_1112, A0A095BF33)
  7-aminomethyl-7-carbaguanine + 2 NADP(+) = 7-cyano-7-carbaguanine + 2 NADPH + 3 H(+) [RHEA:13409]
Member: tRNA-guanosine(34) preQ1 transglycosylase (EC 2.4.2.29). Genes: tgt (DJ66_0529, A0A0F4VM91)
  7-aminomethyl-7-carbaguanine + guanosine(34) in tRNA = 7-aminomethyl-7-carbaguanosine(34) in tRNA + guanine [RHEA:24104]
Member: S-adenosylmethionine:tRNA ribosyltransferase-isomerase (EC 2.4.99.17). Genes: queA (DJ66_0530, A0A095A0D3)
  7-aminomethyl-7-carbaguanosine(34) in tRNA + S-adenosyl-L-methionine = epoxyqueuosine(34) in tRNA + adenine + L-methionine + 2 H(+) [RHEA:32155]
